UDP-alpha-D-glucuronate biosynthesis in Bernardetia litoralis DSM 6794

Class: Nucleotide-sugar biosynthesis. Proteins placed by automatic annotation (unreviewed entries).

Sub-pathway: UDP-alpha-D-glucuronate from UDP-alpha-D-glucose
Step 1 of 1: UDP-glucose 6-dehydrogenase (EC 1.1.1.22). Genes: Fleli_3237 (I4ANN3)
  UDP-alpha-D-glucose + 2 NAD(+) + H2O = UDP-alpha-D-glucuronate + 2 NADH + 3 H(+) [RHEA:23596]
